indole-3-acetate biosynthesis II

Organism: Zea mays CML333
Source: MaizeGDB_E2P2_CML333 E2P2 pathway table (computationally predicted pathway/genome database)
The source copy stores no step order; order and directions below are inferred from shared metabolites.

Identifier: PWY-581
Synonyms: auxin biosynthesis; indole-3-acetic acid biosynthesis; IAA de novo synthesis; IAA biosynthesis II
Pathway class: Auxin Biosynthesis
Linked pathways: (1S,2R)-1-C-(indol-3-yl)glycerol 3-phosphate -> L-tryptophan biosynthesis
Evidence in the reference record: experimental
References: PMID 18394997, 18394996, 11209081, 11069706, 8234297

Summary (from the reference record of this pathway):
The phytohormone family of auxins regulates many plant biological processes including cell division, elongation, differentiation, root initiation, tropic responses, flowering, fruit ripening, and senescence [PMID 15749753]. Indole-3-acetic acid (IAA) is the most abundant natural plant auxin. Several tryptophan-dependent pathways have been proposed for the biosynthesis of IAA in plants over the years. While it is now believed that the main pathway consists of only two steps (see indole-3-acetate biosynthesis I), this diagram describes the various other proposals and observations. In addition, acumulation of IAA in Arabidopsis mutants which have tryptophan synthesis blocked at different steps suggests that IAA can be synthesized by a tryptophan independent route. Indole-3-glycerol phosphate is the branching point of the tryptophan independent route [PMID 8234297, 11069706]. IAA can be conjugated to a number of amino acids and other functional groups (see superpathway of indole-3-acetate conjugate biosynthesis). In some cases, these conjugates can be cleaved to release free IAA as well (see indole-3-acetate activation I and indole-3-acetate activation II). Some bacterial plant pathogens, such as Agrobacteria, which carry IAA biosynthesis enzymes on the Ti-plasmid, also produce IAA in a different pathway. One such pathway includes the connversion of tryptophan to indoleacetamide (IAM) and then to IAA through the activity of an IAM hydrolase (see indole-3-acetate biosynthesis III (bacteria) and indole-3-acetate biosynthesis IV (bacteria)). Although the full bacterial pathway is not present in plants, IAM and IAM hydrolase activity have been detected in Arabidopsis thaliana and a number of other plant species, including rice, wheat, and pea (see references in [PMID 17555521].

Reactions in order:
1. L-tryptophan + 2-oxoglutarate <=> (indol-3-yl)pyruvate + L-glutamate (EC 2.6.1.27; TRYPTOPHAN-AMINOTRANSFERASE-RXN)
   enzyme: tryptophan transaminase, encoded by Zm00026ab122320, Zm00026ab123000, Zm00026ab137810, Zm00026ab284940, Zm00026ab286340, Zm00026ab339910, Zm00026ab340250
2. (indol-3-yl)pyruvate + NADPH + dioxygen + H+ => (indol-3-yl)acetate + CO2 + NADP+ + H2O (EC 1.14.13.168; RXNDQC-2)
   enzyme: indole-3-pyruvate monooxygenase, encoded by Zm00026ab004820, Zm00026ab030100, Zm00026ab030920, Zm00026ab030930, Zm00026ab089480, Zm00026ab096950, Zm00026ab098150, Zm00026ab119470, Zm00026ab135800, Zm00026ab159540, Zm00026ab170160, Zm00026ab170170, Zm00026ab267700, Zm00026ab309250, Zm00026ab336290, Zm00026ab365280, Zm00026ab398600, Zm00026ab411830, Zm00026ab422480
3. (E)-indol-3-ylacetaldoxime => (indole-3-yl)acetonitrile + H2O (EC 4.8.1.3; RXN-19838)
   enzyme: indoleacetaldoxime dehydratase, encoded by Zm00026ab342300
4. (indole-3-yl)acetonitrile + 2 H2O => (indol-3-yl)acetate + ammonium (EC 3.5.5.1; RXN-1404)
   enzyme: nitrilase, encoded by Zm00026ab187020, Zm00026ab250840, Zm00026ab411910
5. (indol-3-yl)acetamide + H2O => (indol-3-yl)acetate + ammonium (EC 3.5.1.4; RXNN-404)
   enzyme: amidase, encoded by Zm00026ab054690, Zm00026ab109280, Zm00026ab218780, Zm00026ab257740

Genes (34): Zm00026ab122320, Zm00026ab123000, Zm00026ab137810, Zm00026ab284940, Zm00026ab286340, Zm00026ab339910, Zm00026ab340250, Zm00026ab004820, Zm00026ab030100, Zm00026ab030920, Zm00026ab030930, Zm00026ab089480, Zm00026ab096950, Zm00026ab098150, Zm00026ab119470, Zm00026ab135800, Zm00026ab159540, Zm00026ab170160, Zm00026ab170170, Zm00026ab267700, Zm00026ab309250, Zm00026ab336290, Zm00026ab365280, Zm00026ab398600, Zm00026ab411830, Zm00026ab422480, Zm00026ab342300, Zm00026ab187020, Zm00026ab250840, Zm00026ab411910, Zm00026ab054690, Zm00026ab109280, Zm00026ab218780, Zm00026ab257740
